Pentose phosphate pathway in Anaerococcus prevotii ACS-065-V-Col13

Class: Carbohydrate degradation. Proteins placed by automatic annotation (unreviewed entries).

Sub-pathway: D-glyceraldehyde 3-phosphate and beta-D-fructose 6-phosphate from D-ribose 5-phosphate and D-xylulose 5-phosphate (non-oxidative stage)
Step 2 of 3: transaldolase (EC 2.2.1.2). Genes: fsa_1 (HMPREF9290_0714, F0GX29), fsa_2 (HMPREF9290_0729, F0GX44)
  D-sedoheptulose 7-phosphate + D-glyceraldehyde 3-phosphate = D-erythrose 4-phosphate + beta-D-fructose 6-phosphate [RHEA:17053]
